EMBL GEMs Gorillibacterium massiliense G5: Reactions with no subsystem
Organism: Gorillibacterium massiliense G5
20 reactions and 18 genes.

- 4-Carboxymuconolactone => CO2 + H+ + 5-Oxo-4,5-dihydrofuran-2-acetate in the cytosol. 4 carboxymuconolactone decarboxylase (EC 4.1.1.44), encoded by WP_040948489.1.
- L-Glutamate + Mercaptopyruvate => 2-Oxoglutarate + L-Cysteine in the cytosol. Cysteine transaminase irreversible (EC 2.6.1.3), encoded by WP_040952665.1.
- L-Cysteine + H+ + NADPH => L-Alanine + Hydrogen sulfide + NADP+ in the cytosol. Cysteine lyase (nadph), encoded by WP_040951129.1.
- 0.000215957 10-Formyltetrahydrofolate + 0.497466 L-Alanine + 0.000215957 S-Adenosyl-L-methionine + 0.286451 L-Arginine + 0.233442 L-Asparagine + 0.233442 L-Aspartate + 52.4155 ATP + 0.00504062 Calcium + 0.00504062 Chloride + 0.000557809 CoA + 9.68419e-05 Co2+ + 0.129292 CTP + 0.000686609 Cu2+ + 0.0886878 L-Cysteine + 0.0253397 DATP + 0.0261638 DCTP + 0.0261638 DGTP + 0.0253397 DTTP + 0.000215957 FAD + 0.00650293 Fe2+ + 0.00756142 Fe3+ + 0.254849 L-Glutamine + 0.254849 L-Glutamate + 0.59329 Glycine + 0.208303 GTP + 47.0666 H2O + 0.0917461 L-Histidine + 0.281354 L-Isoleucine + 0.189029 Potassium + 0.436303 L-Leucine + 0.332324 L-Lysine + 0.148832 L-Methionine + 0.00840103 Magnesium + 0.000215957 5,10-Methylenetetrahydrofolate + 0.000669178 Mn2+ + 9.68419e-05 Menaquinol 8 + 0.00177318 NAD+ + 0.000432883 NADP+ + 0.179414 L-Phenylalanine + 0.214074 L-Proline + 0.000215957 Pyridoxal 5'-phosphate + 0.000215957 Riboflavin + 0.208977 L-Serine + 0.004201 Sulfate + 0.000215957 5,6,7,8-Tetrahydrofolate + 0.000215957 Thiamine diphosphate + 0.245675 L-Threonine + 0.0550478 L-Tryptophan + 0.133541 L-Tyrosine + 0.0968419 Undecaprenyl-diphospho-N-acetylmuramoyl-(N-acetylglucosamine)-L-ala-D-glu-meso-2,6-diaminopimeloyl-D-ala-D-ala + 0.139553 UTP + 0.409798 L-Valine + 0.000330231 Zinc => 52.2462 ADP + 52.2462 H+ + 52.242 Phosphate + 0.749462 Diphosphate in the cytosol. Biomass reaction, no gene assigned.
- 2 Reduced glutathione + S-Sulfo-L-cysteine <=> L-Cysteine + Oxidized glutathione + H+ + Sulfite in the cytosol. SCYSSL, no gene assigned.
- L-Cysteine + O-Succinyl-L-homoserine => H+ + Succinate + L Cystathionine in the cytosol. O succinylhomoserine lyase  L cysteine, encoded by WP_040950350.1.
- H2O + L Cystathionine => 2-Oxobutanoate + L-Cysteine + Ammonium in the cytosol. Cystathionine g lyase, encoded by WP_040950350.1.
- H2O + L Cystathionine => L-Homocysteine + Ammonium + Pyruvate in the cytosol. Cystathionine b lyase, encoded by WP_040950349.1.
- (S)-3-Hydroxydodecanoyl-CoA <=> H2O + Trans Dodec 2 enoyl CoA in the cytosol. 3 hydroxyacyl CoA dehydratase  3 hydroxydodecanoyl CoA, no gene assigned.
- H+ + NADH + 2 NADP+ + Ferredoxin (reduced form 4:2) => NAD+ + 2 NADPH + Ferredoxin (oxidized form 4:2) in the cytosol. Ferredoxin : nadp reductase, encoded by WP_040949684.1.
- Oxidized glutathione + 2 H2O <=> 2 Reduced glutathione + Hydrogen peroxide in the extracellular space. Glutathione peroxidase, encoded by WP_040950575.1.
- Acetoacetyl-CoA + H+ + NADH <=> NAD+ + S 3 Hydroxybutyryl CoA in the cytosol. 3 hydroxyacyl CoA dehydrogenase  acetoacetyl CoA, encoded by WP_040952729.1.
- S 3 Hydroxybutyryl CoA <=> Crotonoyl-CoA + H2O in the cytosol. 3 hydroxyacyl CoA dehydratase  3 hydroxybutanoyl CoA, no gene assigned.
- 5-Formamido-1-(5-phospho-D-ribosyl)imidazole-4-carboxamide => H2O + IMP in the cytosol. IMP cyclohydrolase (EC 3.5.4.10), encoded by WP_040949696.1.
- (S)-2-Acetolactate + H+ + NADPH => (R)-2,3-Dihydroxy-3-methylbutanoate + NADP+ in the cytosol. Acetohydroxy acid isomeroreductase (EC 1.1.1.86), encoded by WP_040950436.1.
- CoA + NAD+ + 2R 2 Methyl 3 oxopropanoate => CO2 + NADH + Propanoyl-CoA in the cytosol. Methylmalonate semialdehyde dehydrogenase, encoded by WP_040949136.1.
- Nicotinate D-ribonucleotide + Diphosphate <=> H+ + Nicotinate + 5-Phospho-alpha-D-ribose 1-diphosphate in the cytosol. Nicotinate phosphoribosyltransferase, encoded by WP_040949560.1.
- 16 ATP + 16 H2O + 4 Ferredoxin (reduced form 4:2) + Nitrogen => 16 ADP + 6 H+ + H2 + 2 Ammonium + 16 Phosphate + 4 Ferredoxin (oxidized form 4:2) in the cytosol. Nitrogenase, encoded by WP_040952447.1 and WP_040952448.1 and WP_040952450.1.
- 3-Phospho-D-glyceroyl phosphate + ADP <=> 3-Phospho-D-glycerate + ATP in the cytosol. Phosphoglycerate kinase, encoded by WP_040951728.1.
- 3-Phospho-D-glycerate <=> D-Glycerate 2-phosphate in the cytosol. Phosphoglycerate mutase (EC 5.4.2.12), encoded by WP_040951730.1 or WP_040952070.1.